A KEGG organism pathway
Organism: Neorhizobium petrolearium (Prokaryotes > Bacteria > Alphaproteobacteria > Neorhizobium)
The steps and any description are KEGG's general ones. This genome's genes are matched to them by orthology.

## Reaction sequence 1
1. D-Fructose 6-phosphate <=> D-Mannose 6-phosphate. D-Mannose 6-phosphate <=> D-Fructose 6-phosphate (R00772, EC 5.3.1.8). Catalysed by mannose-6-phosphate isomerase: QEO92_20105.
2. D-Mannose 6-phosphate <=> D-Mannose 1-phosphate (R01818, EC 5.4.2.8). Catalysed by phosphomannomutase: QEO92_25935.
3. D-Mannose 1-phosphate => GDP-mannose. GTP + D-Mannose 1-phosphate <=> Diphosphate + GDP-mannose (R00885, EC 2.7.7.13). Catalysed by mannose-1-phosphate guanylyltransferase: QEO92_14260, QEO92_25930.

## Reaction sequence 2
1. GDP-mannose => GDP-4-dehydro-6-deoxy-D-mannose. GDP-mannose <=> GDP-4-dehydro-6-deoxy-D-mannose + H2O (R00888, EC 4.2.1.47). Catalysed by GDPmannose 4,6-dehydratase: gmd (QEO92_05835).
2. GDP-4-dehydro-6-deoxy-D-mannose => GDP-L-fucose. GDP-L-fucose + NADP+ <=> GDP-4-dehydro-6-deoxy-D-mannose + NADPH + H+ (R05692, EC 1.1.1.271). Catalysed by GDP-L-fucose synthase: QEO92_05840.

## Further reactions
D-Fructose => D-Fructose 6-phosphate. ATP + D-Fructose <=> ADP + D-Fructose 6-phosphate (R00760, EC 2.7.1.4). Catalysed by fructokinase: QEO92_00445.
D-Fructose 6-phosphate => D-Fructose 1,6-bisphosphate. ATP + D-Fructose 6-phosphate <=> ADP + D-Fructose 1,6-bisphosphate (R00756, EC 2.7.1.11). Catalysed by 6-phosphofructokinase 2: QEO92_24550.
D-Fructose 1,6-bisphosphate => D-Fructose 6-phosphate. D-Fructose 1,6-bisphosphate + H2O <=> D-Fructose 6-phosphate + Orthophosphate (R00762, EC 3.1.3.11). Catalysed by fructose-1,6-bisphosphatase I: QEO92_19170.
D-Fructose 6-phosphate <=> D-Fructose 1,6-bisphosphate. Diphosphate + D-Fructose 6-phosphate <=> Orthophosphate + D-Fructose 1,6-bisphosphate (R00764, EC 2.7.1.90). Catalysed by diphosphate-dependent phosphofructokinase: QEO92_11305.
D-Fructose 1,6-bisphosphate <=> D-Glyceraldehyde 3-phosphate. D-Fructose 1,6-bisphosphate <=> Glycerone phosphate + D-Glyceraldehyde 3-phosphate (R01068, EC 4.1.2.13). Catalysed by fructose-bisphosphate aldolase, class I: QEO92_16520; fructose-bisphosphate aldolase, class II: fba (QEO92_19155).
D-Glyceraldehyde 3-phosphate <=> Glycerone phosphate (R01015, EC 5.3.1.1). Catalysed by triosephosphate isomerase (TIM): tpiA (QEO92_09995).
D-Fructose 1-phosphate <=> Glycerone phosphate + D-Glyceraldehyde (R02568, EC 4.1.2.13). Catalysed by fructose-bisphosphate aldolase, class I: QEO92_16520; fructose-bisphosphate aldolase, class II: fba.
D-Mannose => D-Mannose 6-phosphate. Protein N(pi)-phospho-L-histidine + D-Mannose <=> Protein histidine + D-Mannose 6-phosphate (R02630, EC 2.7.1.191). Catalysed by mannose PTS system EIIA component: QEO92_23740.
L-Rhamnose <=> L-Rhamnulose (R02437, EC 5.3.1.14). Catalysed by L-rhamnose isomerase / sugar isomerase: rhaI (QEO92_18365).
2-Dehydro-3-deoxy-L-rhamnonate => 2,4-Diketo-3-deoxy-L-fuconate. 2-Dehydro-3-deoxy-L-rhamnonate + NAD+ <=> 2,4-Diketo-3-deoxy-L-fuconate + NADH + H+ (R11339, EC 1.1.1.401). Catalysed by 2-dehydro-3-deoxy-L-rhamnonate dehydrogenase (NAD+): QEO92_32285.
D-Sorbitol <=> D-Fructose. D-Sorbitol + NAD+ <=> D-Fructose + NADH + H+ (R00875, EC 1.1.1.14). Catalysed by L-iditol 2-dehydrogenase: QEO92_07585.
alpha-D-Glucose <=> D-Fructose (R00878, EC 5.3.1.5). Catalysed by xylose isomerase: xylA (QEO92_17150).
L-Fuculose 1-phosphate => (S)-Lactaldehyde + Glycerone phosphate. L-Fuculose 1-phosphate <=> Glycerone phosphate + (S)-Lactaldehyde (R02262, EC 4.1.2.17). Catalysed by L-fuculose-phosphate aldolase: QEO92_15285.
L-Fucose => L-Fucono-1,5-lactone. L-Fucose + NAD+ <=> L-Fucono-1,5-lactone + NADH + H+ (R08926, EC 1.1.1.122). Catalysed by D-threo-aldose 1-dehydrogenase: QEO92_31725, QEO92_01130.
L-Fucono-1,5-lactone => L-Fuconate. L-Fucono-1,5-lactone + H2O <=> L-Fuconate (R10689, EC 3.1.1.120). Catalysed by L-fucono-1,5-lactonase: QEO92_01125.
L-Fuconate => 2-Dehydro-3-deoxy-L-fuconate. L-Fuconate <=> 2-Dehydro-3-deoxy-L-fuconate + H2O (R03688, EC 4.2.1.68). Catalysed by L-fuconate dehydratase: QEO92_01105.
2-Dehydro-3-deoxy-L-fuconate => 2,4-Diketo-3-deoxy-L-fuconate. 2-Dehydro-3-deoxy-L-fuconate + NAD+ <=> 2,4-Diketo-3-deoxy-L-fuconate + NADH + H+ (R10690, EC 1.1.1.434). Catalysed by 2-dehydro-3-deoxy-L-fuconate 4-dehydrogenase: QEO92_29365, QEO92_01110.
Mannitol <=> D-Fructose. Mannitol + NAD+ <=> D-Fructose + NADH + H+ (R00868, EC 1.1.1.67). Catalysed by mannitol 2-dehydrogenase: QEO92_17310.
D-Mannitol 1-phosphate <=> Mannitol. D-Mannitol 1-phosphate + H2O <=> Mannitol + Orthophosphate (R02167, EC 3.1.3.22). Catalysed by mannitol-1-/sugar-/sorbitol-6-phosphatase: QEO92_10665.

## Compounds on the reference map, across all species
D-Fructose 6-phosphate; D-Fructose; GDP-mannose; Glycerone phosphate; D-Glyceraldehyde 3-phosphate; D-Mannose; (S)-Lactate; L-Sorbose; alpha-D-Glucose; D-Mannose 6-phosphate; GDP-L-fucose; D-Fructose 1,6-bisphosphate; Mannitol; (S)-Lactaldehyde; Mannan; L-Rhamnose; D-Glyceraldehyde; D-Mannose 1-phosphate; D-Mannitol 1-phosphate; beta-D-Fructose 2,6-bisphosphate; D-Sorbitol; L-Rhamnulose; GDP-D-mannuronate; L-Fucose; D-Fructose 1-phosphate; Sorbitol 6-phosphate; L-Fuculose 1-phosphate; L-Rhamnulose 1-phosphate; GDP-4-dehydro-6-deoxy-D-mannose; Fructan; D-Allose; L-Fuconate; L-Fuculose; (Alginate)n; L-Rhamnonate; L-Rhamnofuranose; 1,4-beta-D-Mannan; Sorbose 1-phosphate; D-Allose 6-phosphate; GDP-6-deoxy-D-talose; L-Fucose 1-phosphate; L-Rhamnono-1,4-lactone; GDP-6-deoxy-D-mannose; beta-D-Fructose 2-phosphate; 2-Dehydro-3-deoxy-L-fuconate; 2-Dehydro-3-deoxy-L-rhamnonate; (beta-D-Mannuronate)n; Oligouronide with 4-deoxy-alpha-L-erythro-hex-4-enopyranuronosyl group; ADP-mannose; 2-(alpha-D-Mannosyl)-3-phosphoglycerate; 2-O-(alpha-D-Mannosyl)-D-glycerate; L-Fucono-1,5-lactone; D-Allulose 6-phosphate; 2,4-Diketo-3-deoxy-L-fuconate; beta-L-Fucopyranose

The pathway described above: Fructose and mannose metabolism - Neorhizobium petrolearium
KEGG pathway npm00051
Class: Metabolism > Carbohydrate metabolism

## Modules complete in this genome
GDP-L-Fuc biosynthesis, GDP-Man => GDP-L-Fuc (M01016)
GDP-Man biosynthesis, Fru-6P => GDP-Man (M01000)

## Related pathways
Glycolysis / Gluconeogenesis; Galactose metabolism; Ascorbate and aldarate metabolism; Amino sugar and nucleotide sugar metabolism; Pyruvate metabolism
